Organism: Arabidopsis thaliana
Source: MapMan bin assignment (MapMan store resource 532)

Genes assigned to this bin (2):
- ACX5 (acyl-CoA oxidase 5)
- ACX1 (acyl-CoA oxidase 1)

MapMan bin: Phytohormone action > jasmonic acid > biosynthesis > OPC-8:CoA oxidase (ACX1)
Identifier: 11.7.1.8
Parent bin: Phytohormone action > jasmonic acid > biosynthesis
